FMN biosynthesis in Hydrogenoanaerobacterium saccharovorans

Class: Cofactor biosynthesis. Proteins placed by automatic annotation (unreviewed entries).

Sub-pathway: FMN from riboflavin (ATP route)
Step 1 of 1: riboflavin kinase (EC 2.7.1.26); FAD synthase (EC 2.7.7.2). Genes: SAMN05216180_1518 (A0A1H8AT29)
  riboflavin + ATP = FMN + ADP + H(+) [RHEA:14357]
  FMN + ATP + H(+) = FAD + diphosphate [RHEA:17237]
